Organism: Castanea mollissima
Source: PlantRegMap (part 2 of 2)

Genes with the motif in their promoter, continued:
g74035 g74062 g7408 g74114 g7412 g7430 g74308 g74315 g74381 g74394 g74395 g74402 g74510 g74539 g7457 g74755 g749 g74936 g74952 g75040 g75098 g75227 g75278 g75281 g75349
g75520 g75544 g75546 g75590 g75595 g7560 g7561 g75619 g7577 g75797 g75856 g75912 g76059 g76243 g76309 g7648 g76577 g76886 g76925 g76959 g7697 g77165 g77208 g77318 g77354
g77450 g77589 g77655 g7779 g77793 g77810 g77839 g77875 g77896 g78105 g78169 g78206 g78278 g7842 g78559 g78584 g78600 g78622 g78626 g78703 g7881 g78847 g78904 g79012 g79042
g79058 g79088 g79192 g7933 g79474 g79553 g79856 g80219 g80283 g8095 g813 g8159 g8161 g8162 g8220 g8252 g8256 g8384 g8389 g8485 g8536 g873 g8737 g8741 g8748
g8789 g8790 g8798 g8831 g8835 g8842 g8872 g8885 g8981 g9034 g9037 g9083 g9112 g9143 g9195 g922 g9272 g9284 g9294 g9325 g9326 g9340 g9348 g9350 g9506
g9511 g955 g9563 g9578 g969 g9710 g974 g9784 g9832 g9893 g9933 maker-scaffold00002-augustus-gene-1.34 maker-scaffold00021-augustus-gene-0.52 maker-scaffold00021-snap-gene-1.50 maker-scaffold00027-snap-gene-0.34 maker-scaffold00041-snap-gene-0.42 maker-scaffold00055-augustus-gene-1.38 maker-scaffold00057-augustus-gene-1.54 maker-scaffold00073-snap-gene-1.46 maker-scaffold00082-augustus-gene-0.34 maker-scaffold00101-augustus-gene-1.36 maker-scaffold00104-snap-gene-0.34 maker-scaffold00104-snap-gene-0.36 maker-scaffold00114-snap-gene-1.23 maker-scaffold00124-snap-gene-0.32
maker-scaffold00167-augustus-gene-1.24 maker-scaffold00200-snap-gene-1.6 maker-scaffold00213-snap-gene-0.37 maker-scaffold00214-augustus-gene-0.37 maker-scaffold00223-snap-gene-0.22 maker-scaffold00239-augustus-gene-0.37 maker-scaffold00255-augustus-gene-0.40 maker-scaffold00264-snap-gene-0.40 maker-scaffold00273-snap-gene-0.25 maker-scaffold00298-augustus-gene-1.15 maker-scaffold00310-augustus-gene-0.41 maker-scaffold00315-augustus-gene-1.26 maker-scaffold00327-snap-gene-0.43 maker-scaffold00354-snap-gene-0.42 maker-scaffold00363-snap-gene-0.38 maker-scaffold00381-augustus-gene-0.35 maker-scaffold00395-snap-gene-1.22 maker-scaffold00431-snap-gene-0.27 maker-scaffold00451-augustus-gene-0.25 maker-scaffold00479-snap-gene-0.43 maker-scaffold00486-snap-gene-0.46 maker-scaffold00497-augustus-gene-0.29 maker-scaffold00503-augustus-gene-1.12 maker-scaffold00562-augustus-gene-0.27 maker-scaffold00572-augustus-gene-1.7
maker-scaffold00580-snap-gene-0.33 maker-scaffold00592-snap-gene-1.10 maker-scaffold00626-snap-gene-0.46 maker-scaffold00664-augustus-gene-0.31 maker-scaffold00695-augustus-gene-0.32 maker-scaffold00733-snap-gene-0.51 maker-scaffold00738-augustus-gene-0.31 maker-scaffold00748-snap-gene-0.41 maker-scaffold00759-snap-gene-0.63 maker-scaffold00789-augustus-gene-0.39 maker-scaffold00819-augustus-gene-0.46 maker-scaffold00833-augustus-gene-0.45 maker-scaffold00833-snap-gene-0.48 maker-scaffold00848-snap-gene-0.42 maker-scaffold00863-snap-gene-0.34 maker-scaffold00868-augustus-gene-0.28 maker-scaffold00878-augustus-gene-0.35 maker-scaffold00880-augustus-gene-0.39 maker-scaffold00901-snap-gene-0.35 maker-scaffold00906-snap-gene-0.45 maker-scaffold00918-augustus-gene-0.38 maker-scaffold00962-snap-gene-0.41 maker-scaffold00973-augustus-gene-0.33 maker-scaffold01036-augustus-gene-0.37 maker-scaffold01089-augustus-gene-0.36
maker-scaffold01100-snap-gene-0.37 maker-scaffold01175-snap-gene-0.34 maker-scaffold01189-augustus-gene-0.31 maker-scaffold01190-augustus-gene-0.30 maker-scaffold01198-augustus-gene-0.31 maker-scaffold01222-snap-gene-0.44 maker-scaffold01228-snap-gene-0.69 maker-scaffold01277-snap-gene-0.26 maker-scaffold01313-augustus-gene-0.43 maker-scaffold01320-snap-gene-0.43 maker-scaffold01324-augustus-gene-0.44 maker-scaffold01334-snap-gene-0.33 maker-scaffold01349-snap-gene-0.40 maker-scaffold01360-snap-gene-0.40 maker-scaffold01393-snap-gene-0.21 maker-scaffold01442-augustus-gene-0.24 maker-scaffold01466-snap-gene-0.33 maker-scaffold01482-augustus-gene-0.22 maker-scaffold01506-augustus-gene-0.29 maker-scaffold01547-snap-gene-0.30 maker-scaffold01578-augustus-gene-0.24 maker-scaffold01679-augustus-gene-0.37 maker-scaffold01702-augustus-gene-0.39 maker-scaffold01795-augustus-gene-0.30 maker-scaffold01858-snap-gene-0.32
maker-scaffold01882-snap-gene-0.43 maker-scaffold01935-snap-gene-0.30 maker-scaffold01994-snap-gene-0.33 maker-scaffold02042-augustus-gene-0.21 maker-scaffold02085-snap-gene-0.24 maker-scaffold02115-augustus-gene-0.14 maker-scaffold02115-augustus-gene-0.17 maker-scaffold02119-snap-gene-0.34 maker-scaffold02137-augustus-gene-0.19 maker-scaffold02141-snap-gene-0.26 maker-scaffold02152-augustus-gene-0.14 maker-scaffold02173-snap-gene-0.28 maker-scaffold02182-snap-gene-0.23 maker-scaffold02212-augustus-gene-0.22 maker-scaffold02251-augustus-gene-0.25 maker-scaffold02265-augustus-gene-0.21 maker-scaffold02282-augustus-gene-0.36 maker-scaffold02296-snap-gene-0.32 maker-scaffold02322-snap-gene-0.50 maker-scaffold02346-augustus-gene-0.18 maker-scaffold02416-augustus-gene-0.20 maker-scaffold02417-augustus-gene-0.20 maker-scaffold02492-augustus-gene-0.23 maker-scaffold02539-augustus-gene-0.16 maker-scaffold02551-augustus-gene-0.30
maker-scaffold02602-snap-gene-0.18 maker-scaffold02669-snap-gene-0.33 maker-scaffold02679-augustus-gene-0.27 maker-scaffold02703-augustus-gene-0.15 maker-scaffold02723-snap-gene-0.19 maker-scaffold02868-snap-gene-0.20 maker-scaffold02915-snap-gene-0.30 maker-scaffold02939-snap-gene-0.18 maker-scaffold03005-augustus-gene-0.22 maker-scaffold03037-augustus-gene-0.30 maker-scaffold03080-augustus-gene-0.19 maker-scaffold03111-augustus-gene-0.13 maker-scaffold03140-snap-gene-0.11 maker-scaffold03188-augustus-gene-0.18 maker-scaffold03257-snap-gene-0.25 maker-scaffold03291-augustus-gene-0.17 maker-scaffold03339-snap-gene-0.18 maker-scaffold03365-snap-gene-0.25 maker-scaffold03407-snap-gene-0.23 maker-scaffold03463-augustus-gene-0.16 maker-scaffold03507-augustus-gene-0.24 maker-scaffold03837-snap-gene-0.21 maker-scaffold03879-augustus-gene-0.17 maker-scaffold03992-snap-gene-0.6 maker-scaffold04049-augustus-gene-0.18
maker-scaffold04049-snap-gene-0.26 maker-scaffold04070-augustus-gene-0.9 maker-scaffold04076-augustus-gene-0.18 maker-scaffold04077-snap-gene-0.7 maker-scaffold04097-snap-gene-0.24 maker-scaffold04102-augustus-gene-0.32 maker-scaffold04181-augustus-gene-0.24 maker-scaffold04205-snap-gene-0.15 maker-scaffold04298-augustus-gene-0.15 maker-scaffold04299-snap-gene-0.25 maker-scaffold04404-snap-gene-0.14 maker-scaffold04418-augustus-gene-0.7 maker-scaffold04504-augustus-gene-0.13 maker-scaffold04519-snap-gene-0.19 maker-scaffold04550-snap-gene-0.22 maker-scaffold04607-augustus-gene-0.13 maker-scaffold04724-snap-gene-0.22 maker-scaffold04764-augustus-gene-0.14 maker-scaffold04782-augustus-gene-0.17 maker-scaffold04829-augustus-gene-0.13 maker-scaffold04900-augustus-gene-0.34 maker-scaffold04909-snap-gene-0.31 maker-scaffold04988-snap-gene-0.23 maker-scaffold05018-augustus-gene-0.18 maker-scaffold05018-augustus-gene-0.21
maker-scaffold05158-snap-gene-0.20 maker-scaffold05190-snap-gene-0.18 maker-scaffold05360-augustus-gene-0.18 maker-scaffold05481-augustus-gene-0.11 maker-scaffold05698-augustus-gene-0.14 maker-scaffold05734-augustus-gene-0.15 maker-scaffold05734-augustus-gene-0.16 maker-scaffold05813-augustus-gene-0.13 maker-scaffold05863-snap-gene-0.18 maker-scaffold05969-snap-gene-0.12 maker-scaffold05969-snap-gene-0.13 maker-scaffold05997-snap-gene-0.15 maker-scaffold06021-snap-gene-0.7 maker-scaffold06070-snap-gene-0.13 maker-scaffold06103-snap-gene-0.13 maker-scaffold06234-augustus-gene-0.13 maker-scaffold06262-snap-gene-0.13 maker-scaffold06284-augustus-gene-0.12 maker-scaffold06421-snap-gene-0.11 maker-scaffold06462-augustus-gene-0.9 maker-scaffold06488-snap-gene-0.11 maker-scaffold06495-augustus-gene-0.10 maker-scaffold06558-snap-gene-0.14 maker-scaffold06642-snap-gene-0.11 maker-scaffold06798-augustus-gene-0.3
maker-scaffold06916-augustus-gene-0.13 maker-scaffold06995-augustus-gene-0.15 maker-scaffold07039-snap-gene-0.17 maker-scaffold07079-snap-gene-0.28 maker-scaffold07094-snap-gene-0.10 maker-scaffold07129-snap-gene-0.11 maker-scaffold07132-augustus-gene-0.18 maker-scaffold07155-snap-gene-0.14 maker-scaffold07175-augustus-gene-0.11 maker-scaffold07213-augustus-gene-0.3 maker-scaffold07284-snap-gene-0.12 maker-scaffold07561-snap-gene-0.14 maker-scaffold07614-augustus-gene-0.14 maker-scaffold07830-snap-gene-0.14 maker-scaffold07830-snap-gene-0.15 maker-scaffold07911-snap-gene-0.17 maker-scaffold07949-snap-gene-0.12 maker-scaffold08037-augustus-gene-0.8 maker-scaffold08115-snap-gene-0.14 maker-scaffold08278-augustus-gene-0.11 maker-scaffold08371-snap-gene-0.7 maker-scaffold08386-augustus-gene-0.7 maker-scaffold08392-augustus-gene-0.7 maker-scaffold08428-snap-gene-0.16 maker-scaffold08538-augustus-gene-0.11
maker-scaffold08774-snap-gene-0.6 maker-scaffold08816-augustus-gene-0.11 maker-scaffold08928-snap-gene-0.7 maker-scaffold09015-snap-gene-0.15 maker-scaffold09056-augustus-gene-0.9 maker-scaffold09258-augustus-gene-0.20 maker-scaffold09438-snap-gene-0.10 maker-scaffold09570-augustus-gene-0.8 maker-scaffold09611-augustus-gene-0.5 maker-scaffold09781-augustus-gene-0.13 maker-scaffold10003-augustus-gene-0.12 maker-scaffold10008-snap-gene-0.9 maker-scaffold10109-snap-gene-0.15 maker-scaffold10229-snap-gene-0.7 maker-scaffold10241-snap-gene-0.15 maker-scaffold10546-snap-gene-0.13 maker-scaffold10644-augustus-gene-0.7 maker-scaffold10872-snap-gene-0.10 maker-scaffold11271-snap-gene-0.24 maker-scaffold11293-augustus-gene-0.6 maker-scaffold11699-snap-gene-0.4 maker-scaffold11807-augustus-gene-0.9 maker-scaffold12284-snap-gene-0.9 maker-scaffold12304-snap-gene-0.12 maker-scaffold12397-snap-gene-0.11
maker-scaffold12823-augustus-gene-0.7 maker-scaffold13472-snap-gene-0.5 maker-scaffold13828-augustus-gene-0.5 maker-scaffold13870-augustus-gene-0.7 maker-scaffold13927-snap-gene-0.9 maker-scaffold14059-augustus-gene-0.6 maker-scaffold14340-augustus-gene-0.6 maker-scaffold14426-augustus-gene-0.5 maker-scaffold14476-snap-gene-0.7 maker-scaffold14599-augustus-gene-0.4 maker-scaffold15072-snap-gene-0.8 maker-scaffold15074-augustus-gene-0.3 maker-scaffold15186-snap-gene-0.7 maker-scaffold15254-snap-gene-0.3 maker-scaffold15439-snap-gene-0.3 maker-scaffold15498-snap-gene-0.3 maker-scaffold16308-augustus-gene-0.4 maker-scaffold16339-augustus-gene-0.4 maker-scaffold16404-snap-gene-0.8 maker-scaffold16628-augustus-gene-0.11 maker-scaffold16751-snap-gene-0.7 maker-scaffold16845-augustus-gene-0.6 maker-scaffold16890-augustus-gene-0.1 maker-scaffold17044-snap-gene-0.13 maker-scaffold17927-snap-gene-0.8
maker-scaffold18391-snap-gene-0.7 maker-scaffold18837-snap-gene-0.7 maker-scaffold19275-snap-gene-0.4 maker-scaffold19633-augustus-gene-0.4 maker-scaffold20251-snap-gene-0.3 maker-scaffold20706-snap-gene-0.6 maker-scaffold20854-snap-gene-0.5 maker-scaffold21132-augustus-gene-0.2 maker-scaffold22053-snap-gene-0.3 maker-scaffold23421-augustus-gene-0.3 maker-scaffold23421-snap-gene-0.4 maker-scaffold23546-snap-gene-0.4 maker-scaffold24313-snap-gene-0.6 maker-scaffold25421-snap-gene-0.3 maker-scaffold25485-augustus-gene-0.7 maker-scaffold26819-snap-gene-0.6 maker-scaffold27214-augustus-gene-0.3 maker-scaffold28144-snap-gene-0.1 maker-scaffold29227-snap-gene-0.3 maker-scaffold29273-snap-gene-0.6 maker-scaffold30208-snap-gene-0.3 maker-scaffold31511-snap-gene-0.3 maker-scaffold31775-snap-gene-0.3 maker-scaffold31963-snap-gene-0.3 maker-scaffold32126-augustus-gene-0.1
maker-scaffold33442-augustus-gene-0.2 maker-scaffold34174-augustus-gene-0.3 maker-scaffold34266-snap-gene-0.4 maker-scaffold34350-snap-gene-0.0 maker-scaffold35245-snap-gene-0.2 snap_masked-scaffold00212-abinit-gene-1.23 snap_masked-scaffold00225-abinit-gene-0.27 snap_masked-scaffold00674-abinit-gene-0.28 snap_masked-scaffold00861-abinit-gene-0.14 snap_masked-scaffold00904-abinit-gene-0.33 snap_masked-scaffold01008-abinit-gene-0.25 snap_masked-scaffold01032-abinit-gene-0.29 snap_masked-scaffold01219-abinit-gene-0.11 snap_masked-scaffold01242-abinit-gene-0.14 snap_masked-scaffold01272-abinit-gene-0.30 snap_masked-scaffold01335-abinit-gene-0.32 snap_masked-scaffold01669-abinit-gene-0.14 snap_masked-scaffold01706-abinit-gene-0.18 snap_masked-scaffold01725-abinit-gene-0.26 snap_masked-scaffold01729-abinit-gene-0.18 snap_masked-scaffold01858-abinit-gene-0.27 snap_masked-scaffold02070-abinit-gene-0.25 snap_masked-scaffold02268-abinit-gene-0.17 snap_masked-scaffold02287-abinit-gene-0.13 snap_masked-scaffold02520-abinit-gene-0.10
snap_masked-scaffold03044-abinit-gene-0.10 snap_masked-scaffold04124-abinit-gene-0.13 snap_masked-scaffold05134-abinit-gene-0.12 snap_masked-scaffold05400-abinit-gene-0.14 snap_masked-scaffold05413-abinit-gene-0.14 snap_masked-scaffold05470-abinit-gene-0.13 snap_masked-scaffold05514-abinit-gene-0.22 snap_masked-scaffold05728-abinit-gene-0.6 snap_masked-scaffold06095-abinit-gene-0.5 snap_masked-scaffold06423-abinit-gene-0.3 snap_masked-scaffold06815-abinit-gene-0.5 snap_masked-scaffold08175-abinit-gene-0.6 snap_masked-scaffold08357-abinit-gene-0.2 snap_masked-scaffold08584-abinit-gene-0.10 snap_masked-scaffold09318-abinit-gene-0.11 snap_masked-scaffold10351-abinit-gene-0.7 snap_masked-scaffold10726-abinit-gene-0.6 snap_masked-scaffold11634-abinit-gene-0.3 snap_masked-scaffold13707-abinit-gene-0.6 snap_masked-scaffold13774-abinit-gene-0.12 snap_masked-scaffold15797-abinit-gene-0.9 snap_masked-scaffold15947-abinit-gene-0.2 snap_masked-scaffold16324-abinit-gene-0.3 snap_masked-scaffold16641-abinit-gene-0.3 snap_masked-scaffold18001-abinit-gene-0.2
snap_masked-scaffold18730-abinit-gene-0.1 snap_masked-scaffold18902-abinit-gene-0.2 snap_masked-scaffold19857-abinit-gene-0.1 snap_masked-scaffold21572-abinit-gene-0.2 snap_masked-scaffold21976-abinit-gene-0.1 snap_masked-scaffold22914-abinit-gene-0.2 snap_masked-scaffold25078-abinit-gene-0.2 snap_masked-scaffold32406-abinit-gene-0.1 snap_masked-scaffold34721-abinit-gene-0.0 snap_masked-scaffold35737-abinit-gene-0.2

Regulon: maker-scaffold00766-augustus-gene-0.33 targets
